# KEGG_SMALL_SUBUNIT_RIBOSOMAL_PROTEIN_S14E

Organism: Populus trichocarpa
Source: PlantGSEA

small subunit ribosomal protein S14e

Genes (3):
Potri.001G218700, Potri.004G131800, Potri.011G080500
